Organism: Hahella chejuensis KCTC 2396, genome GCF_000012985.1 (Gammaproteobacteria); 6 of 6 orthologous groups of one pathway present.

- RnfA, Na+-translocating ferredoxin:NAD+ oxidoreductase RNF, RnfA subunit (COG4657; EC 7.2.1.2): HCH_RS08595 (WP_011395801.1, 193 aa)
- RnfB, Na+-translocating ferredoxin:NAD+ oxidoreductase RNF, RnfB subunit (COG2878; EC 7.2.1.2): HCH_RS08590 (WP_011395800.1, 197 aa)
- RnfC, Na+-translocating ferredoxin:NAD+ oxidoreductase  RNF, RnfC subunit (COG4656; EC 7.2.1.2): HCH_RS08585 (WP_011395799.1, 821 aa)
- RnfD, Na+-translocating ferredoxin:NAD+ oxidoreductase  RNF, RnfD subunit (COG4658; EC 7.2.1.2): HCH_RS08580 (WP_011395798.1, 346 aa)
- RnfE, Na+-translocating ferredoxin:NAD+ oxidoreductase  RNF, RnfE subunit (COG4660; EC 7.2.1.2): HCH_RS08570 (WP_011395796.1, 236 aa)
- RnfG, Na+-translocating ferredoxin:NAD+ oxidoreductase RNF, RnfG subunit (COG4659; EC 7.2.1.2): HCH_RS08575 (WP_011395797.1, 217 aa)

Pathway or system: Na+-translocating Fd:NADH oxidoreductase.
